Pathway: Propanoate metabolism - Paracidovorax citrulli
KEGG pathway aav00640
Organism: Paracidovorax citrulli (Prokaryotes > Bacteria > Betaproteobacteria > Paracidovorax)
Projected from a reference pathway through KEGG orthologs, so not all of it need apply to this organism.
Class: Metabolism > Carbohydrate metabolism

[Propanoyl-CoA metabolism, propanoyl-CoA => succinyl-CoA (module M00741, partly present)]
(1) Propanoyl-CoA => (S)-Methylmalonyl-CoA. ATP + Propanoyl-CoA + HCO3- <=> ADP + Orthophosphate + (S)-Methylmalonyl-CoA (R01859, EC 6.4.1.3). Catalysed by propionyl-CoA carboxylase alpha subunit: Aave_2515; propionyl-CoA carboxylase beta subunit: Aave_2513; acetyl-CoA/propionyl-CoA/long-chain acyl-CoA carboxylase, biotin carboxylase, biotin carboxyl carrier protein: Aave_3510.
(2) (S)-Methylmalonyl-CoA <=> (R)-Methylmalonyl-CoA. Reaction R02765. No gene is listed for this step.
(3) (R)-Methylmalonyl-CoA <=> Succinyl-CoA (R00833, EC 5.4.99.2). Catalysed by methylmalonyl-CoA mutase: Aave_2510.

[Further reactions]
- Propanoyl-CoA <=> Propenoyl-CoA. Electron-transferring flavoprotein + Propanoyl-CoA <=> Reduced electron-transferring flavoprotein + Propenoyl-CoA (R04432, EC 1.3.8.1). Catalysed by butyryl-CoA dehydrogenase: Aave_4365.
- Propenoyl-CoA <=> 3-Hydroxypropionyl-CoA. 3-Hydroxypropionyl-CoA <=> Propenoyl-CoA + H2O (R03045, EC 4.2.1.17). Catalysed by enoyl-CoA hydratase: Aave_0882.
- 3-Oxopropanoate => Acetyl-CoA. 3-Oxopropanoate + CoA + NAD+ <=> Acetyl-CoA + CO2 + NADH + H+ (R00705, EC 1.2.1.18, 1.2.1.27). Catalysed by malonate-semialdehyde dehydrogenase (acetylating) / methylmalonate-semialdehyde dehydrogenase: Aave_2604, Aave_3822, Aave_4746.
- 3-Oxopropanoate => Acetyl-CoA. 3-Oxopropanoate + CoA + NADP+ <=> Acetyl-CoA + CO2 + NADPH + H+ (R00706, EC 1.2.1.18). Catalysed by malonate-semialdehyde dehydrogenase (acetylating) / methylmalonate-semialdehyde dehydrogenase: Aave_2604, Aave_3822, Aave_4746.
- (Z)-But-2-ene-1,2,3-tricarboxylate <=> (2S,3R)-3-Hydroxybutane-1,2,3-tricarboxylate. (2S,3R)-3-Hydroxybutane-1,2,3-tricarboxylate <=> (Z)-But-2-ene-1,2,3-tricarboxylate + H2O (R04425, EC 4.2.1.99). Catalysed by aconitate hydratase 2 / 2-methylisocitrate dehydratase: Aave_2210; aconitate hydratase A / 2-methylisocitrate dehydratase: Aave_1151.
- (2S,3R)-3-Hydroxybutane-1,2,3-tricarboxylate <=> Succinate. (2S,3R)-3-Hydroxybutane-1,2,3-tricarboxylate <=> Pyruvate + Succinate (R00409, EC 4.1.3.30). Catalysed by isocitrate/methylisocitrate lyase: Aave_2860.
- Propanoyl-CoA <=> Propionyladenylate. Propionyladenylate + CoA <=> AMP + Propanoyl-CoA (R00926, EC 6.2.1.1, 6.2.1.17). Catalysed by acetyl-CoA synthetase: Aave_1499; propionyl-CoA synthetase: Aave_2827.
- Propionyladenylate <=> Propanoate. ATP + Propanoate <=> Diphosphate + Propionyladenylate (R01354, EC 6.2.1.1, 6.2.1.17). Catalysed by acetyl-CoA synthetase: Aave_1499; propionyl-CoA synthetase: Aave_2827.
- Enzyme N6-(dihydrolipoyl)lysine => Enzyme N6-(lipoyl)lysine. Enzyme N6-(dihydrolipoyl)lysine + NAD+ <=> Enzyme N6-(lipoyl)lysine + NADH + H+ (R07618, EC 1.8.1.4). Catalysed by dihydrolipoyl dehydrogenase: Aave_2433, Aave_2464, Aave_3246.
- 3-Oxopropanoate <=> beta-Alanine. L-Alanine + 3-Oxopropanoate <=> Pyruvate + beta-Alanine (R00907, EC 2.6.1.18). Catalysed by beta-alanine--pyruvate transaminase: Aave_4744.
- beta-Alanine <=> 3-Oxopropanoate. beta-Alanine + 2-Oxoglutarate <=> 3-Oxopropanoate + L-Glutamate (R00908, EC 2.6.1.19). Catalysed by 4-aminobutyrate aminotransferase / (S)-3-amino-2-methylpropionate transaminase / 5-aminovalerate transaminase: Aave_4333.
- Acetyl-CoA => Malonyl-CoA. ATP + Acetyl-CoA + HCO3- <=> ADP + Orthophosphate + Malonyl-CoA (R00742, EC 6.4.1.2). Catalysed by acetyl-CoA carboxylase, biotin carboxylase subunit: Aave_0858; acetyl-CoA carboxylase carboxyl transferase subunit alpha: Aave_2322; acetyl-CoA carboxylase carboxyl transferase subunit beta: Aave_1213; acetyl-CoA carboxylase biotin carboxyl carrier protein: Aave_0857; acetyl-CoA/propionyl-CoA/long-chain acyl-CoA carboxylase, biotin carboxylase, biotin carboxyl carrier protein: Aave_3510.
- Malonyl-CoA => Acetyl-CoA. Malonyl-CoA <=> Acetyl-CoA + CO2 (R00233, EC 4.1.1.9). Catalysed by malonyl-CoA decarboxylase: Aave_1511.
- (S)-Methylmalonate semialdehyde => Propanoyl-CoA. (S)-Methylmalonate semialdehyde + CoA + NAD+ <=> Propanoyl-CoA + CO2 + NADH + H+ (R00935, EC 1.2.1.27). Catalysed by malonate-semialdehyde dehydrogenase (acetylating) / methylmalonate-semialdehyde dehydrogenase: Aave_2604, Aave_3822, Aave_4746.
- Succinate <=> Succinyl-CoA. ATP + Succinate + CoA <=> ADP + Orthophosphate + Succinyl-CoA (R00405, EC 6.2.1.5). Catalysed by succinyl-CoA synthetase alpha subunit: Aave_4683; succinyl-CoA synthetase beta subunit: Aave_4684.

[Compounds on the reference map, across all species]
Acetyl-CoA; Succinate; Thiamin diphosphate; Malonyl-CoA; Succinyl-CoA; beta-Alanine; Propanoyl-CoA; 2-Oxobutanoate; Glycerone phosphate; Propanoate; (S)-Lactate; 3-Oxopropanoate; (S)-Lactaldehyde; Propanal; Acrylic acid; Methylglyoxal; Propane-1,2-diol; (S)-Methylmalonyl-CoA; Propynoate; Lactoyl-CoA; Propenoyl-CoA; 3-Hydroxypropanoate; (R)-Methylmalonyl-CoA; Methylmalonate; 2-Methylcitrate; beta-Alanyl-CoA; Propanoyl phosphate; (Z)-But-2-ene-1,2,3-tricarboxylate; (2S,3R)-3-Hydroxybutane-1,2,3-tricarboxylate; Hydroxyacetone; 3-Hydroxypropionyl-CoA; Propane-1-ol; Propionyladenylate; 2-Hydroxybutanoic acid; 3-Oxopropionyl-CoA; (S)-Methylmalonate semialdehyde; Enzyme N6-(lipoyl)lysine; Enzyme N6-(dihydrolipoyl)lysine; 2-(alpha-Hydroxypropyl)thiamine diphosphate; Enzyme N6-(S-propyldihydrolipoyl)lysine; 2-Methyl-trans-aconitate

[Related pathways]
- Glycolysis / Gluconeogenesis; Citrate cycle (TCA cycle); Glycine, serine and threonine metabolism; Cysteine and methionine metabolism; Valine, leucine and isoleucine degradation; beta-Alanine metabolism; Pyruvate metabolism; C5-Branched dibasic acid metabolism; Pantothenate and CoA biosynthesis
